A KEGG organism pathway
Organism: Alistipes senegalensis (Prokaryotes > Bacteria > Bacteroidota > Alistipes)
Derived from the reference map by orthology, which does not show that the pathway is active here.
Only part of this genome's gene assignments is listed here.

[Genes]
- rpoB (NQ519_03690): DNA-directed RNA polymerase subunit beta [K03043; EC 2.7.7.6]
- rpoC (NQ519_03685): DNA-directed RNA polymerase subunit beta' [K03046; EC 2.7.7.6]

Name of this pathway: RNA polymerase - Alistipes senegalensis
KEGG pathway asen03020
Class: Genetic Information Processing > Transcription
